# Pyruvate metabolism - Dyella kyungheensis
KEGG pathway dky00620
Organism: Dyella kyungheensis (Prokaryotes > Bacteria > other Gammaproteobacteria > Dyella)
Genes are placed on KEGG's reference pathway by orthology. The organism may not use every step.
Only part of this genome's gene assignments is listed here.
Class: Metabolism > Carbohydrate metabolism

Pyruvate oxidation, pyruvate => acetyl-CoA (module M00307, complete in this genome)
(1) Pyruvate + Thiamin diphosphate => 2-(alpha-Hydroxyethyl)thiamine diphosphate. Pyruvate + Thiamin diphosphate <=> 2-(alpha-Hydroxyethyl)thiamine diphosphate + CO2 (R00014, EC 1.2.4.1). Catalysed by pyruvate dehydrogenase E1 component: aceE (ACN9MB_19835).
(2) 2-(alpha-Hydroxyethyl)thiamine diphosphate + Enzyme N6-(lipoyl)lysine <=> [Dihydrolipoyllysine-residue acetyltransferase] S-acetyldihydrolipoyllysine + Thiamin diphosphate (R03270, EC 1.2.4.1). Catalysed by pyruvate dehydrogenase E1 component: aceE.
(3) [Dihydrolipoyllysine-residue acetyltransferase] S-acetyldihydrolipoyllysine <=> Acetyl-CoA + Enzyme N6-(dihydrolipoyl)lysine. Acetyl-CoA + Enzyme N6-(dihydrolipoyl)lysine <=> CoA + [Dihydrolipoyllysine-residue acetyltransferase] S-acetyldihydrolipoyllysine (R02569, EC 2.3.1.12). Catalysed by pyruvate dehydrogenase E2 component (dihydrolipoyllysine-residue acetyltransferase): aceF (ACN9MB_19710).
- Alternative to steps 1-3: Pyruvate => Acetyl-CoA. Pyruvate + CoA + NAD+ <=> Acetyl-CoA + CO2 + NADH + H+ (R00209, EC 1.2.1.104). Catalysed by pyruvate dehydrogenase E1 component: aceE; dihydrolipoyl dehydrogenase: lpdA (ACN9MB_08015), lpdA (ACN9MB_19705); pyruvate dehydrogenase E2 component (dihydrolipoyllysine-residue acetyltransferase): aceF.
(4) Enzyme N6-(dihydrolipoyl)lysine <=> Enzyme N6-(lipoyl)lysine. Enzyme N6-(dihydrolipoyl)lysine + NAD+ <=> Enzyme N6-(lipoyl)lysine + NADH + H+ (R07618, EC 1.8.1.4). Catalysed by dihydrolipoyl dehydrogenase: lpdA.

CAM (Crassulacean acid metabolism), dark (module M00168, complete in this genome)
(1) Phosphoenolpyruvate + CO2 => Oxaloacetate. Orthophosphate + Oxaloacetate <=> H2O + Phosphoenolpyruvate + CO2 (R00345, EC 4.1.1.31). Catalysed by phosphoenolpyruvate carboxylase: ppc (ACN9MB_18930).
(2) Oxaloacetate <=> (S)-Malate. (S)-Malate + NAD+ <=> Oxaloacetate + NADH + H+ (R00342, EC 1.1.1.37). Catalysed by malate dehydrogenase: ACN9MB_14315.

Further reactions
- Pyruvate <=> Phosphoenolpyruvate. ATP + Pyruvate + H2O <=> AMP + Phosphoenolpyruvate + Orthophosphate (R00199, EC 2.7.9.2). Catalysed by pyruvate, water dikinase: ppsA (ACN9MB_09505).
- Phosphoenolpyruvate => Pyruvate. ATP + Pyruvate <=> ADP + Phosphoenolpyruvate (R00200, EC 2.7.1.40). Catalysed by pyruvate kinase: pyk (ACN9MB_04045).
- Acetyl phosphate => Acetate. Acetyl phosphate + H2O <=> Acetate + Orthophosphate (R00317, EC 3.6.1.7). Catalysed by acylphosphatase: yccX (ACN9MB_16800).
- Acetate <=> Acetyl adenylate. ATP + Acetate <=> Diphosphate + Acetyl adenylate (R00316, EC 6.2.1.1). Catalysed by acetyl-CoA synthetase: acs (ACN9MB_00070).
- Acetyl adenylate <=> Acetyl-CoA. Acetyl adenylate + CoA <=> AMP + Acetyl-CoA (R00236, EC 6.2.1.1). Catalysed by acetyl-CoA synthetase: acs.
- Acetyl-CoA => Acetoacetyl-CoA. 2 Acetyl-CoA <=> CoA + Acetoacetyl-CoA (R00238, EC 2.3.1.9). Catalysed by acetyl-CoA C-acetyltransferase: ACN9MB_11665.
- Acetyl-CoA => (S)-Malate. (S)-Malate + CoA <=> Acetyl-CoA + H2O + Glyoxylate (R00472, EC 2.3.3.9). Catalysed by malate synthase: aceB (ACN9MB_21415).
- Acetyl-CoA => Malonyl-CoA. ATP + Acetyl-CoA + HCO3- <=> ADP + Orthophosphate + Malonyl-CoA (R00742, EC 6.4.1.2). Catalysed by acetyl-CoA carboxylase, biotin carboxylase subunit: accC (ACN9MB_02915); acetyl-CoA carboxylase carboxyl transferase subunit beta: accD (ACN9MB_08245); acetyl-CoA carboxylase biotin carboxyl carrier protein: accB (ACN9MB_02920).
- Phosphoenolpyruvate => Pyruvate. Nucleoside triphosphate + Pyruvate <=> NDP + Phosphoenolpyruvate (R02320, EC 2.7.1.40). Catalysed by pyruvate kinase: pyk.
- (R)-S-Lactoylglutathione => (R)-Lactate. (R)-S-Lactoylglutathione + H2O <=> Glutathione + (R)-Lactate (R01736, EC 3.1.2.6). Catalysed by hydroxyacylglutathione hydrolase: gloB (ACN9MB_09465).

Modules complete in this genome
- CAM (Crassulacean acid metabolism), dark (M00168)
- Pyruvate oxidation, pyruvate => acetyl-CoA (M00307)
